N(7)-methylguanine-tRNA biosynthesis in Eremomyces bilateralis CBS 781.70

Class: tRNA modification. Proteins placed by automatic annotation (unreviewed entries).

Other members. Genes: P152DRAFT_414546 (A0A6G1G7U3)
